# Quorum sensing - Butyrivibrio proteoclasticus
KEGG pathway bpb02024
Organism: Butyrivibrio proteoclasticus (Prokaryotes > Bacteria > Clostridia > Butyrivibrio)
Derived from the reference map by orthology, which does not show that the pathway is active here.
Class: Cellular Processes > Cellular community - prokaryotes

[Interactions and regulation (reference wiring, genes placed by orthology)]
* Oxygen activates bpr_I0044 [ciaH].
* luxS is linked to R-THMF (relation type not given).
* bpr_I2377 [nisR] induces expression of bpr_I2377 [nisR].

[Genes]
* luxS (bpr_I0033): S-ribosylhomocysteinase LuxS [K07173; EC 4.4.1.21]
* trpE (bpr_I2335): anthranilate synthase component I TrpE [K01657; EC 4.1.3.27]
* trpG (bpr_I2336): anthranilate synthase component II TrpG [K01658; EC 4.1.3.27]
* bpr_I0713: glycosyl transferase GT2 family [K12990; EC 2.4.1.-]
* bpr_I1246: 3-deoxy-D-arabino-heptulosonate 7-phosphate synthase [K01626; EC 2.5.1.54]
* livJ (bpr_I0334): branched-chain amino acid ABC transporter substrate-binding protein LivJ [K01999]
* livH (bpr_I0335): branched-chain amino acid ABC transporter permease protein LivH [K01997]
* livM (bpr_I0336): branched-chain amino acid ABC transporter permease protein LivM [K01998]
* livG (bpr_I0337): branched-chain amino acid ABC transporter ATP-binding protein LivG [K01995]
* livF (bpr_I0338): branched-chain amino acid ABC transporter ATP-binding protein LivF [K01996]
* pel1A (bpr_I2372): pectate lyase Pel1A [K01728; EC 4.2.2.2]
* bpr_I0251: AMP-binding enzyme [K01897; EC 6.2.1.3]
* bpr_I0254: AMP-binding enzyme [K01897; EC 6.2.1.3]
* bpr_I1429: cNMP binding domain-containing protein [K10914]
* bpr_I0044: two component system histidine kinase [K14982; EC 2.7.13.3]
* oppA1 (bpr_I1276): oligopeptide ABC transporter substrate-binding protein OppA1 [K15580]
* bpr_I0326: oligopeptide ABC transporter substrate-binding protein [K15580]
* oppB1 (bpr_I1277): oligopeptide ABC transporter permease protein OppB1 [K15581]
* oppC1 (bpr_I1278): oligopeptide ABC transporter permease protein OppC1 [K15582]
* oppD1 (bpr_I1279): oligopeptide ABC transporter ATP-binding protein OppD1 [K15583]
* oppF1 (bpr_I1280): oligopeptide ABC transporter ATP-binding protein OppF1 [K10823]
* bpr_I1860: peptide/nickel ABC transporter substrate-binding protein [K02035]
* oppA2 (bpr_III023): oligopeptide ABC transporter substrate-binding protein OppA2 [K02035]
* bpr_I2750: peptide/nickel ABC transporter periplasmic protein [K02035]
* bpr_I1859: peptide/nickel ABC transporter permease protein [K02033]
* oppB2 (bpr_III024): oligopeptide ABC transporter permease protein OppB2 [K02033]
* bpr_I2749: peptide/nickel ABC transporter permease [K02033]
* bpr_I1858: peptide/nickel ABC transporter permease protein [K02034]
* oppC2 (bpr_III025): oligopeptide ABC transporter permease protein OppC2 [K02034]
* bpr_I2748: peptide/nickel ABC transporter permease [K02034]
* oppD2 (bpr_III026): oligopeptide ABC transporter ATP-binding protein OppD2 [K02031]
* bpr_I1857: peptide/nickel ABC transporter ATP-binding protein [K02031]
* bpr_I2747: peptide/nickel ABC transporter ATP-binding protein [K02031]
* bpr_I1856: peptide/nickel ABC transporter ATP-binding protein [K02032]
* bpr_I2958: membrane insertion protein [K03217]
* secDF (bpr_I1996): protein-export membrane protein SecDF [K12257]
* secE (bpr_I2302): preprotein translocase subunit SecE [K03073]
* secG (bpr_I1295): preprotein translocase subunit SecG [K03075]
* secY (bpr_I0614): preprotein translocase subunit SecY [K03076]
* yajC (bpr_I1335): preprotein translocase subunit YajC [K03210]
* secA (bpr_I2322): preprotein translocase subunit SecA [K03070; EC 7.4.2.8]
* ftsY (bpr_I1572): signal recognition particle-docking protein FtsY [K03110]
* ffh (bpr_I1566): signal recognition particle protein Ffh [K03106; EC 3.6.5.4]
* bpr_I2377: two component system response regulator [K20488]
